Pathway: Hedgehog signaling pathway - fly - Oryzias latipes (Japanese medaka)
KEGG pathway ola04341
Organism: Oryzias latipes (Japanese medaka) (Eukaryotes > Animals > Fishes > other Teleostei)
The steps and any description are KEGG's general ones. This genome's genes are matched to them by orthology.
Class: Environmental Information Processing > Signal transduction

[Interactions and regulation (reference wiring, genes placed by orthology)]
* ptch1 inhibits smo.
* smurf2/smurf1/101159489 [SMURF] activates ptch1.
* stk36 inhibits sufu.
* grk5l group (grk5l, grk5, grk6, grk4) activates smo by phosphorylation.
* prkacba group (prkacba, prkacaa, prkacbb, 101160964 [PKA]) activates smo by phosphorylation.
* csnk1a1 group (csnk1a1, csnk1g1, csnk1g2b, csnk1e, 101160101 [CSNK1G]) activates smo by phosphorylation.

[Genes]
* gsk3ba (101174787): glycogen synthase kinase-3 beta [K03083; EC 2.7.11.26]
* skp1 (101173567): S-phase kinase-associated protein 1 [K03094]
* cul1 (101155471): cullin-1 [K03347]
* fbxw11a (101174029): F-box/WD repeat-containing protein 11 isoform X2 [K03362]
* rbx1 (101170590): E3 ubiquitin-protein ligase RBX1 [K03868; EC 2.3.2.32]
* 101170875: cullin-3-like isoform X2 [K03869]
* cul3b (101172920): cullin-3 [K03869]
* prkacba (101160305): cAMP-dependent protein kinase catalytic subunit beta isoform X3 [K04345; EC 2.7.11.11]
* 101160964: cAMP-dependent protein kinase catalytic subunit alpha isoform X1 [K04345; EC 2.7.11.11]
* prkacaa (101163742): cAMP-dependent protein kinase catalytic subunit alpha isoform X3 [K04345; EC 2.7.11.11]
* prkacbb (101170876): cAMP-dependent protein kinase catalytic subunit beta isoform X2 [K04345; EC 2.7.11.11]
* bmp4 (100049354): bone morphogenetic protein 4 [K04662]
* 101159489: E3 ubiquitin-protein ligase SMURF2 isoform X1 [K04678; EC 2.3.2.26]
* smurf2 (101160323): E3 ubiquitin-protein ligase SMURF2 [K04678; EC 2.3.2.26]
* smurf1 (101167123): E3 ubiquitin-protein ligase SMURF1 isoform X1 [K04678; EC 2.3.2.26]
* ptch1 (101166055): patched 1 [K06225]
* smo (101173992): smoothened homolog [K06226]
* stk36 (101175258): serine/threonine-protein kinase 36 isoform X2 [K06228; EC 2.7.11.1]
* sufu (101163761): suppressor of fused [K06229]
* grk5l (101160171): G protein-coupled receptor kinase 5 isoform X1 [K08291; EC 2.7.11.16]
* grk5 (101162460): G protein-coupled receptor kinase 5 [K08291; EC 2.7.11.16]
* grk6 (101166613): G protein-coupled receptor kinase 6 [K08291; EC 2.7.11.16]
* grk4 (101173769): G protein-coupled receptor kinase 4 isoform X2 [K08291; EC 2.7.11.16]
* csnk1a1 (101155263): casein kinase I isoform X2 [K08957; EC 2.7.11.1]
* 101160101: casein kinase I isoform X1 [K08958; EC 2.7.11.1]
* csnk1g1 (101164710): casein kinase I isoform X1 [K08958; EC 2.7.11.1]
* csnk1g2b (101172235): casein kinase I isoform X1 [K08958; EC 2.7.11.1]
* csnk1e (101175322): casein kinase I isoform X2 [K08960; EC 2.7.11.1]
* csnk1e (105356509): casein kinase I [K08960; EC 2.7.11.1]
* en2a (100049328): homeobox protein engrailed-2 [K09319]
* en1 (101157678): homeobox protein engrailed-1 isoform X2 [K09319]
* 101161508: homeobox protein engrailed-1-B [K09319]
* spop (101168080): speckle-type POZ protein [K10523]
* spopla (101174091): speckle-type POZ protein [K10523]
* hhat (101158552): protein-cysteine N-palmitoyltransferase HHAT [K24678; EC 2.3.1.-]
* disp1 (101161771): protein dispatched 1 [K24680]
